One subsystem of Gut microbiome atlas model msp_1858, a genome-scale metabolic model of unclassified Clostridiales 2 (metagenomic species pangenome msp_1858): 3 reactions.
The model file names no subsystems; reactions are grouped by the subsystem or pathway that their identifiers have in BiGG, VMH, KEGG or MetaCyc, so a group may be only a fragment of its pathway.

reaction | equation | compartment | EC | gene rule | PMID
L-Glutamate racemase | L-Glutamate ⇌ D-Glutamate | cytosol | 5.1.1.3 | - | -
UDP-N-acetylmuramoyl-L-alanine:D-glutamate ligase(ADP-forming) | ATP + D-Glutamate + UDP-N-acetylmuramoyl-L-alanine → ADP + Phosphate + H+ + UDP-N-acetylmuramoyl-L-alanyl-D-glutamate | cytosol | 6.3.2.9 | - | -
UDP-N-acetylmuramate:L-alanine ligase (ADP-forming) | ATP + L-Alanine + UDP-MurNAc → ADP + Phosphate + H+ + UDP-N-acetylmuramoyl-L-alanine | cytosol | 6.3.2.8 | - | -

Subsystem: D-Glutamine and D-glutamate metabolism